UMP biosynthesis via salvage pathway in Acidilutibacter cellobiosedens

Class: Pyrimidine metabolism. Proteins placed by automatic annotation (unreviewed entries).

Sub-pathway: UMP from uracil
Step 1 of 1: uracil phosphoribosyltransferase (EC 2.4.2.9). Genes: upp (EQM13_03215, A0A410Q9I3)
  UMP + diphosphate = 5-phospho-alpha-D-ribose 1-diphosphate + uracil [RHEA:13017]

Sub-pathway: UMP from uridine
Step 1 of 1: uridine/cytidine kinase (EC 2.7.1.48). Genes: udk (EQM13_10770, A0A410QDS0)
  uridine + ATP = UMP + ADP + H(+) [RHEA:16825]
  cytidine + ATP = CMP + ADP + H(+) [RHEA:24674]
